One subsystem of Aeromonas_bestiarum_S19_bc19_testmultiplegenomes (TheMEMOLab/SalmonMicrobialGenomeAtlas_SMGA), a genome-scale metabolic model of Aeromonas bestiarum: 6 reactions and 12 genes.
The model file names no subsystems; reactions are grouped by the subsystem or pathway that their identifiers have in BiGG, VMH, KEGG or MetaCyc, so a group may be only a fragment of its pathway.

1. glutathione NADP plus oxidoreductase, EC 1.6.4.2, 1.8.1.7
   Nicotinamide adenine dinucleotide phosphate + 2 Reduced glutathione -> H+ + Nicotinamide adenine dinucleotide phosphate - reduced + Oxidized glutathione  (cytosol)
   Genes: Aeromonas_bestiarum_S19_bc19__testmultiplegenomes.RAST.CDS.1762

2. glutathione hydrogen peroxide oxidoreductase, EC 1.11.1.9
   Hydrogen peroxide + 2 Reduced glutathione -> 2 H2O + Oxidized glutathione  (cytosol)
   Genes: Aeromonas_bestiarum_S19_bc19__testmultiplegenomes.RAST.CDS.1082 or Aeromonas_bestiarum_S19_bc19__testmultiplegenomes.RAST.CDS.4150

3. glutathione gamma glutamylaminopeptidase, EC 2.3.2.2, 3.4.19.13
   H2O + Reduced glutathione <-> L-Glutamate + Cys Gly  (cytosol)
   Genes: Aeromonas_bestiarum_S19_bc19__testmultiplegenomes.RAST.CDS.395

4. L cysteinylglycine dipeptidase, EC 3.4.11.1, 3.4.11.2, 3.4.11.23
   H2O + Cys Gly <-> Glycine + L-Cysteine  (cytosol)
   Genes: Aeromonas_bestiarum_S19_bc19__testmultiplegenomes.RAST.CDS.2942 or Aeromonas_bestiarum_S19_bc19__testmultiplegenomes.RAST.CDS.50 or Aeromonas_bestiarum_S19_bc19__testmultiplegenomes.RAST.CDS.4061 or Aeromonas_bestiarum_S19_bc19__testmultiplegenomes.RAST.CDS.2363 or Aeromonas_bestiarum_S19_bc19__testmultiplegenomes.RAST.CDS.50 or (Aeromonas_bestiarum_S19_bc19__testmultiplegenomes.RAST.CDS.4698 or Aeromonas_bestiarum_S19_bc19__testmultiplegenomes.RAST.CDS.4699)

5. L glutamate L cysteine gamma ligase ADP forming, EC 6.3.2.2
   ATP + L-Glutamate + L-Cysteine -> H+ + ADP + Phosphate + Gamma-L-Glutamyl-L-cysteine  (cytosol)
   Genes: Aeromonas_bestiarum_S19_bc19__testmultiplegenomes.RAST.CDS.1002

6. gamma L glutamyl L cysteine glycine ligase ADP forming, EC 6.3.2.3
   ATP + Glycine + Gamma-L-Glutamyl-L-cysteine -> H+ + ADP + Phosphate + Reduced glutathione  (cytosol)
   Genes: Aeromonas_bestiarum_S19_bc19__testmultiplegenomes.RAST.CDS.495

Genes: Aeromonas_bestiarum_S19_bc19__testmultiplegenomes.RAST.CDS.1762, Aeromonas_bestiarum_S19_bc19__testmultiplegenomes.RAST.CDS.1082, Aeromonas_bestiarum_S19_bc19__testmultiplegenomes.RAST.CDS.4150, Aeromonas_bestiarum_S19_bc19__testmultiplegenomes.RAST.CDS.395, Aeromonas_bestiarum_S19_bc19__testmultiplegenomes.RAST.CDS.495, Aeromonas_bestiarum_S19_bc19__testmultiplegenomes.RAST.CDS.1002, Aeromonas_bestiarum_S19_bc19__testmultiplegenomes.RAST.CDS.2942, Aeromonas_bestiarum_S19_bc19__testmultiplegenomes.RAST.CDS.50, Aeromonas_bestiarum_S19_bc19__testmultiplegenomes.RAST.CDS.4061, Aeromonas_bestiarum_S19_bc19__testmultiplegenomes.RAST.CDS.2363, Aeromonas_bestiarum_S19_bc19__testmultiplegenomes.RAST.CDS.4698, Aeromonas_bestiarum_S19_bc19__testmultiplegenomes.RAST.CDS.4699

Subsystem: Glutathione metabolism